RNA processing > pre-mRNA splicing > U2-type-intron-specific major spliceosome > U2 small nuclear ribonucleoprotein particle (snRNP) > protein factor (U2A)
Amborella trichopoda, MapMan bin assignment (PLAZA 5.0)

Identifier: 16.2.1.2.1
Parent bin: RNA processing > pre-mRNA splicing > U2-type-intron-specific major spliceosome > U2 small nuclear ribonucleoprotein particle (snRNP)

Genes assigned to this bin (1):
- ATR0582G093
